L-tryptophan biosynthesis in Helicobacter mustelae 12198

Class: Amino-acid biosynthesis. Proteins placed by automatic annotation (unreviewed entries).

Sub-pathway: L-tryptophan from chorismate
Step 2 of 5: anthranilate phosphoribosyltransferase (EC 2.4.2.18). Genes: trpD (HMU04100, D3UGQ1)
  N-(5-phospho-beta-D-ribosyl)anthranilate + diphosphate = 5-phospho-alpha-D-ribose 1-diphosphate + anthranilate [RHEA:11768]
Step 4 of 5: indole-3-glycerol-phosphate synthase (EC 4.1.1.48); phosphoribosylanthranilate isomerase (EC 5.3.1.24). Genes: trpF (HMU05770, D3UH66)
  1-(2-carboxyphenylamino)-1-deoxy-D-ribulose 5-phosphate + H(+) = (1S,2R)-1-C-(indol-3-yl)glycerol 3-phosphate + CO2 + H2O [RHEA:23476]
  N-(5-phospho-beta-D-ribosyl)anthranilate = 1-(2-carboxyphenylamino)-1-deoxy-D-ribulose 5-phosphate [RHEA:21540]
Step 5 of 5: tryptophan synthase (EC 4.2.1.20). Genes: trpA (HMU05750, D3UH64), trpB (HMU05760, D3UH65)
  (1S,2R)-1-C-(indol-3-yl)glycerol 3-phosphate + L-serine = D-glyceraldehyde 3-phosphate + L-tryptophan + H2O [RHEA:10532]
